Pyridoxal phosphate biosynthesis in Chromobacterium violaceum ATCC 12472

Genome GCF_000007705.1 (Betaproteobacteria); 5 of 8 orthologous groups present.

- PdxB, 4-phosphoerythronate dehydrogenase (COG1052; EC 1.1.1.290): CV_RS18750 (WP_011137336.1, 316 aa)
  4-phospho-D-erythronate + NAD(+) = (R)-3-hydroxy-2-oxo-4-phosphooxybutanoate + NADH + H(+)
- dxs, Deoxyxylulose-5-phosphate synthase (COG1154; EC 2.2.1.7): CV_RS13190 (WP_011136239.1, 616 aa)
  D-glyceraldehyde 3-phosphate + pyruvate + H(+) = 1-deoxy-D-xylulose 5-phosphate + CO2
- pdxA, 4-hydroxy-L-threonine phosphate dehydrogenase PdxA (COG1995; EC 1.1.1.262): CV_RS20985 (WP_011137777.1, 328 aa)
  4-(phosphooxy)-L-threonine + NAD(+) = 3-amino-2-oxopropyl phosphate + CO2 + NADH
- pdxJ, Pyridoxine 5'-phosphate synthase PdxJ (COG0854; EC 2.6.99.2): CV_RS10115 (WP_011135618.1, 242 aa)
  3-amino-2-oxopropyl phosphate + 1-deoxy-D-xylulose 5-phosphate = pyridoxine 5'-phosphate + phosphate + 2 H2O + H(+)
- pdxH, Pyridoxine/pyridoxamine 5'-phosphate oxidase (COG0259; EC 1.4.3.5): CV_RS00255 (WP_011133614.1, 213 aa)
  (1) pyridoxamine 5'-phosphate + O2 + H2O = pyridoxal 5'-phosphate + H2O2 + NH4(+). (2) pyridoxine 5'-phosphate + O2 = pyridoxal 5'-phosphate + H2O2
Not found in this genome: pdxK (COG2240), SNZ1 (COG0214), SNZ2 (COG0311)
